One subsystem of Gut microbiome atlas model msp_0306, a genome-scale metabolic model of Firmicutes bacterium CAG:176 (metagenomic species pangenome msp_0306): 9 reactions.
The model file names no subsystems; reactions are grouped by the subsystem or pathway that their identifiers have in BiGG, VMH, KEGG or MetaCyc, so a group may be only a fragment of its pathway.

- H2O + Glyceride -> Carboxylic acid + H+ + Glycerol in the cytosol. Glycerol-ester acylhydrolase (EC 3.1.1.23, 3.1.1.79), no gene assigned.
- ATP + Glycerol -> ADP + Glycerol-3-phosphate in the cytosol. ATP:glycerol 3-phosphotransferase (EC 2.7.1.30), no gene assigned.
- H2O + Glycerol-3-phosphate -> Phosphate + H+ + Glycerol in the cytosol. Glycerol-3-phosphate phosphohydrolase (EC 3.1.3.21), no gene assigned.
- Glycerol-3-phosphate + Acyl-CoA -> CoA + 1-Acyl-sn-glycerol 3-phosphate in the cytosol. acyl-CoA:sn-glycerol-3-phosphate 1-O-acyltransferase (EC 2.3.1.15), no gene assigned.
- 1-Acyl-sn-glycerol 3-phosphate + Acyl-CoA -> CoA + 1,2-diacyl-sn-glycerol 3-phosphate in the cytosol. 1-acylglycerol-3-phosphate O-acyltransferase (EC 2.3.1.51), no gene assigned.
- ATP + 1,2-Diacyl-sn-glycerol -> ADP + 1,2-diacyl-sn-glycerol 3-phosphate in the cytosol. ATP:1,2-diacylglycerol 3-phosphotransferase (EC 2.7.1.107), no gene assigned.
- UDP-glucose + 1,2-Diacyl-sn-glycerol <-> UDP + Glcbeta1->3acyl2Gro in the cytosol. UDPglucose:1,2-diacylglycerol 3-D-glucosyltransferase (EC 2.4.1.157), no gene assigned.
- UDP-glucose + Glcbeta1->3acyl2Gro <-> UDP + Diglucosyl-diacylglycerol in the cytosol. Diglucosyl diacylglycerol synthase (EC 2.4.1.-), no gene assigned.
- Phosphatidylglycerol + Diglucosyl-diacylglycerol <-> 1,2-Diacyl-sn-glycerol + Glycerophosphoglycoglycerolipid in the cytosol. Phosphatidylglycerol:membrane-derived-oligosaccharide-D-glucose (EC 2.7.8.20), no gene assigned.

Subsystem: Glycerolipid metabolism